A KEGG organism pathway
Organism: Psychroserpens sp. NJDZ02 (Prokaryotes > Bacteria > Bacteroidota > Psychroserpens)
The steps and any description are KEGG's general ones. This genome's genes are matched to them by orthology.

Reactions:
* UDP-alpha-D-galactose <=> UDP-glucose. UDP-glucose <=> UDP-alpha-D-galactose (R00291, EC 5.1.3.2). Catalysed by UDP-glucose 4-epimerase: galE (E9099_09590).
* D-Tagatose 6-phosphate <=> D-Tagatose 1,6-bisphosphate. D-Tagatose 6-phosphate + ATP <=> D-Tagatose 1,6-bisphosphate + ADP (R03236, EC 2.7.1.11). Catalysed by 6-phosphofructokinase 1: pfkA (E9099_17295).
* D-Tagatose 6-phosphate <=> D-Tagatose 1,6-bisphosphate. CTP + D-Tagatose 6-phosphate <=> CDP + D-Tagatose 1,6-bisphosphate (R03237, EC 2.7.1.11). Catalysed by 6-phosphofructokinase 1: pfkA.
* D-Tagatose 6-phosphate <=> D-Tagatose 1,6-bisphosphate. UTP + D-Tagatose 6-phosphate <=> UDP + D-Tagatose 1,6-bisphosphate (R03238, EC 2.7.1.11). Catalysed by 6-phosphofructokinase 1: pfkA.
* D-Tagatose 6-phosphate <=> D-Tagatose 1,6-bisphosphate. ITP + D-Tagatose 6-phosphate <=> IDP + D-Tagatose 1,6-bisphosphate (R03239, EC 2.7.1.11). Catalysed by 6-phosphofructokinase 1: pfkA.
* Sucrose => D-Glucose + D-Fructose. Sucrose + H2O <=> D-Fructose + D-Glucose (R00801, EC 3.2.1.20). Catalysed by alpha-glucosidase: E9099_14975.
* D-Glucose 1-phosphate <=> alpha-D-Glucose 6-phosphate (R00959, EC 5.4.2.2). Catalysed by phosphoglucomutase: E9099_12635.

Name of this pathway: Galactose metabolism - Psychroserpens sp. NJDZ02
KEGG pathway psyn00052
Class: Metabolism > Carbohydrate metabolism
